A KEGG organism pathway
Organism: Chryseobacterium nepalense (Prokaryotes > Bacteria > Bacteroidota > Chryseobacterium)
Derived from the reference map by orthology, which does not show that the pathway is active here.

## Interactions and regulation (reference wiring, genes placed by orthology)
* Orthophosphate is linked to M0D58_12315 [phoR]/M0D58_13750 [phoR] (relation type not given).
* M0D58_12315 [phoR]/M0D58_13750 [phoR] activates M0D58_01710 [phoB] and M0D58_16060 [phoB1] by phosphorylation.
* Potassium cation activates M0D58_05220 [kdpD].
* M0D58_13295 [liaR] induces expression of M0D58_13295 [liaR].

## Genes
* M0D58_12315: HAMP domain-containing histidine kinase [K07636; EC 2.7.13.3]
* M0D58_13750: HAMP domain-containing histidine kinase [K07636; EC 2.7.13.3]
* M0D58_01710: response regulator [K07657]
* M0D58_16060: response regulator transcription factor [K07658]
* M0D58_13020: trypsin-like peptidase domain-containing protein [K04771; EC 3.4.21.107]
* M0D58_05220: sensor protein KdpD [K07646; EC 2.7.13.3]
* kdpA (M0D58_05195): potassium-transporting ATPase subunit KdpA [K01546]
* kdpB (M0D58_05205): potassium-transporting ATPase subunit KdpB [K01547; EC 7.2.2.6]
* M0D58_05210: potassium-transporting ATPase subunit C [K01548]
* dnaA (M0D58_00005): chromosomal replication initiator protein DnaA [K02313]
* M0D58_01110: phosphatidylglycerol lysyltransferase domain-containing protein [K14205; EC 2.3.2.3]
* M0D58_11440: lantibiotic dehydratase family protein [K20483; EC 3.13.2.4]
* M0D58_10635: response regulator [K07687]
* M0D58_05770: response regulator transcription factor [K07689]
* M0D58_13305: histidine kinase [K07778; EC 2.7.13.3]
* M0D58_13295: response regulator transcription factor [K11618]
* M0D58_12145: glutamine synthetase III [K01915; EC 6.3.1.2]
* M0D58_01585: sigma-54 dependent transcriptional regulator [K07713]
* M0D58_03460: acetyl-CoA C-acyltransferase [K00626; EC 2.3.1.9]
* M0D58_12275: acetyl-CoA C-acetyltransferase [K00626; EC 2.3.1.9]
* M0D58_17920: dicarboxylate/amino acid:cation symporter [K11103]
* rpoN (M0D58_15280): RNA polymerase factor sigma-54 [K03092]
* M0D58_02115: protein-glutamate O-methyltransferase CheR [K00575; EC 2.1.1.80]
* M0D58_02120: chemotaxis protein CheB [K03412; EC 3.1.1.61, 3.5.1.44]
* M0D58_15830: ATP-binding protein [K11354; EC 2.7.13.3]
* M0D58_16670: cyclic nucleotide-binding domain-containing protein [K10914]
* M0D58_17850: c-type cytochrome [K08738]
* ccoN (M0D58_08340): cytochrome-c oxidase, cbb3-type subunit I [K15862; EC 7.1.1.9]
* ccoN (M0D58_10080): cytochrome-c oxidase, cbb3-type subunit I [K15862; EC 7.1.1.9]
* M0D58_08345: c-type cytochrome [K00406]
* M0D58_10090: c-type cytochrome [K00406]
* M0D58_17880: cytochrome ubiquinol oxidase subunit I [K00425; EC 7.1.1.7]
* M0D58_17875: cytochrome d ubiquinol oxidase subunit II [K00426; EC 7.1.1.7]
* M0D58_10950: TolC family protein [K12340]
* M0D58_16665: TolC family protein [K12340]
* M0D58_00045: TolC family protein [K12340]
* M0D58_03870: TolC family protein [K12340]
* M0D58_06010: TolC family protein [K12340]
* M0D58_00910: polysaccharide export protein [K01991]
* M0D58_01225: polysaccharide biosynthesis/export family protein [K01991]
* M0D58_15415: polysaccharide biosynthesis/export family protein [K01991]
* M0D58_00010: low molecular weight phosphotyrosine protein phosphatase [K25307; EC 3.1.3.48]
* M0D58_00915: Wzz/FepE/Etk N-terminal domain-containing protein [K16692; EC 2.7.10.3]
* M0D58_01230: polysaccharide biosynthesis tyrosine autokinase [K16692; EC 2.7.10.3]
* M0D58_09610: polysaccharide biosynthesis tyrosine autokinase [K16692; EC 2.7.10.3]
* M0D58_15420: polysaccharide biosynthesis tyrosine autokinase [K16692; EC 2.7.10.3]
* M0D58_07855: pectinesterase family protein [K01051; EC 3.1.1.11]
* M0D58_07890: pectinesterase family protein [K01051; EC 3.1.1.11]
* M0D58_04825: cellulase family glycosylhydrolase [K01179; EC 3.2.1.4]
* M0D58_00995: FecR family protein [K07165]

This pathway is Two-component system - Chryseobacterium nepalense.
KEGG pathway cnp02020
Class: Environmental Information Processing > Signal transduction
